Organism: Agromyces hippuratus. Proteins placed by automatic annotation (unreviewed entries).

Sub-pathway: 2-oxobutanoate from L-threonine
Step 1 of 1: threonine ammonia-lyase (EC 4.3.1.19). Genes: BJY17_003498 (A0A852XA25)
  L-threonine = 2-oxobutanoate + NH4(+) [RHEA:22108]

Sub-pathway: L-isoleucine from 2-oxobutanoate
Step 1 of 4: acetolactate synthase (EC 2.2.1.6). Genes: BJY17_001169 (A0A852WQH0), BJY17_001170 (A0A852WWV6)
  2 pyruvate + H(+) = (2S)-2-acetolactate + CO2 [RHEA:25249]
Step 2 of 4: ketol-acid reductoisomerase (NADP(+)) (EC 1.1.1.86); ketol-acid reductoisomerase [NAD(P)(+)] (EC 1.1.1.383). Genes: ilvC (BJY17_001168, A0A852X2T9)
  (2R)-2,3-dihydroxy-3-methylbutanoate + NADP(+) = (2S)-2-acetolactate + NADPH + H(+) [RHEA:22068]
  (2R,3R)-2,3-dihydroxy-3-methylpentanoate + NADP(+) = (S)-2-ethyl-2-hydroxy-3-oxobutanoate + NADPH + H(+) [RHEA:13493]
Step 3 of 4: dihydroxy-acid dehydratase (EC 4.2.1.9). Genes: ilvD (BJY17_001171, A0A852WZ81)
  (2R)-2,3-dihydroxy-3-methylbutanoate = 3-methyl-2-oxobutanoate + H2O [RHEA:24809]
  (2R,3R)-2,3-dihydroxy-3-methylpentanoate = (S)-3-methyl-2-oxopentanoate + H2O [RHEA:27694]
Step 4 of 4: branched-chain-amino-acid transaminase (EC 2.6.1.42). Genes: BJY17_001149 (A0A852WQE7)
  L-isoleucine + 2-oxoglutarate = (S)-3-methyl-2-oxopentanoate + L-glutamate [RHEA:24801]
  L-leucine + 2-oxoglutarate = 4-methyl-2-oxopentanoate + L-glutamate [RHEA:18321]
  L-valine + 2-oxoglutarate = 3-methyl-2-oxobutanoate + L-glutamate [RHEA:24813]

Pathway: L-isoleucine biosynthesis (amino-acid biosynthesis) in Agromyces hippuratus.
